Organism: Alectoria fallacina. Proteins placed by automatic annotation (unreviewed entries).

Sub-pathway: FMN from riboflavin (ATP route)
Step 1 of 1: riboflavin kinase (EC 2.7.1.26). Genes: FMN1 (ALECFALPRED_000092, A0A8H3EFG0)
  riboflavin + ATP = FMN + ADP + H(+) [RHEA:14357]

Pathway: FMN biosynthesis (cofactor biosynthesis) in Alectoria fallacina.
